Organism: Erigeron canadensis
Source: MapMan bin assignment (PLAZA 5.0)

A-class (19):
ECA238G3916, ECA248G0330, ECA236G1346, ECA248G3164, ECA234G1497, ECA248G3768, ECA248G1853, ECA236G0751, ECA247G1573, ECA234G2705, ECA233G0748, ECA233G3970, ECA247G3482, ECA236G2988, ECA234G2559, ECA238G0492, ECA246G4583, ECA240G2324, ECA234G2958

B-class (3):
ECA232G4846, ECA236G0608, ECA240G2686

C-class (6):
ECA233G0894, ECA238G3354, ECA246G0142, ECA248G3598, ECA233G4352, ECA232G4043

D-class (4):
ECA232G2952, ECA234G4504, ECA240G2419, ECA240G4253

E-class (5):
ECA233G3522, ECA236G4827, ECA238G1268, ECA238G2877, ECA248G2735

F-class (2):
ECA233G0348 ECA238G1456

G-class (6):
ECA232G3430, ECA234G1301, ECA234G3291, ECA236G0252, ECA246G3186, ECA247G3517

H-class (3):
ECA232G0540, ECA238G4508, ECA246G1841

MapMan bin: Vesicle trafficking > post-Golgi trafficking > vesicle tethering > RAB-GTPase activities
Identifier: 22.3.4.1
Parent bin: Vesicle trafficking > post-Golgi trafficking > vesicle tethering
Child terms with annotated genes: Vesicle trafficking > post-Golgi trafficking > vesicle tethering > RAB-GTPase activities > A-class RAB GTPase (19); Vesicle trafficking > post-Golgi trafficking > vesicle tethering > RAB-GTPase activities > B-class RAB GTPase (3); Vesicle trafficking > post-Golgi trafficking > vesicle tethering > RAB-GTPase activities > C-class RAB GTPase (6); Vesicle trafficking > post-Golgi trafficking > vesicle tethering > RAB-GTPase activities > D-class RAB GTPase (4); Vesicle trafficking > post-Golgi trafficking > vesicle tethering > RAB-GTPase activities > E-class RAB GTPase (5); Vesicle trafficking > post-Golgi trafficking > vesicle tethering > RAB-GTPase activities > F-class RAB GTPase (2); Vesicle trafficking > post-Golgi trafficking > vesicle tethering > RAB-GTPase activities > G-class RAB GTPase (6); Vesicle trafficking > post-Golgi trafficking > vesicle tethering > RAB-GTPase activities > H-class RAB GTPase (3)
